One subsystem of EMBL GEMs Massilia alkalitolerans DSM 17462, a genome-scale metabolic model of Massilia alkalitolerans DSM 17462: 9 reactions and 10 genes.
The model file names no subsystems; reactions are grouped by the subsystem or pathway that their identifiers have in BiGG, VMH, KEGG or MetaCyc, so a group may be only a fragment of its pathway.

1. D-serine dehydrogenase
   NADP+ + D-Serine ⇌ 2-Aminomalonate semialdehyde + H+ + NADPH  (cytosol)
   Genes: WP_027866183.1

2. L-serine dehydrogenase, EC 1.1.1.276
   NADP+ + L-Serine ⇌ 2-Aminomalonate semialdehyde + H+ + NADPH  (cytosol)
   Genes: WP_027866183.1

3. Glycerate kinase, EC 2.7.1.31
   ATP + (R)-Glycerate → D-Glycerate 2-phosphate + ADP + H+  (cytosol)
   Genes: WP_027863642.1

4. Phosphoglycerate dehydrogenase, EC 1.1.1.95
   3-Phospho-D-glycerate + NAD+ → 3-Phosphohydroxypyruvate + H+ + NADH  (cytosol)
   Genes: WP_027867114.1

5. Phosphoserine transaminase, EC 2.6.1.52
   3-Phosphohydroxypyruvate + L-Glutamate → 2-Oxoglutarate + O-Phospho-L-serine  (cytosol)
   Genes: WP_027864833.1

6. Phosphoserine phosphatase (L-serine), EC 3.1.3.3
   H2O + O-Phospho-L-serine → Phosphate + L-Serine  (cytosol)
   Genes: WP_027866605.1 or WP_084416533.1

7. Glycine hydroxymethyltransferase, reversible, EC 2.1.2.1
   L-Serine + 5,6,7,8-Tetrahydrofolate ⇌ Glycine + H2O + 5,10-Methylenetetrahydrofolate  (cytosol)
   Genes: WP_027866182.1

8. Glycine C-acetyltransferase, EC 2.3.1.37
   Acetyl-CoA + Glycine ⇌ L-2-Amino-3-oxobutanoate + CoA  (cytosol)
   Genes: WP_027864190.1

9. L-serine deaminase, EC 4.3.1.19
   L-Serine → Ammonium + Pyruvate  (cytosol)
   Genes: WP_027864188.1 or WP_027865728.1

Subsystem: Glycine and Serine Metabolism